Organism: Rhinopithecus roxellana. Proteins placed by automatic annotation (unreviewed entries).

Member: prostaglandin-E synthase (EC 5.3.99.3). Genes: ENSRROG00000002243.1 (A0A2K6N8K7), ENSRROG00000033807.1 (A0A2K6PSW3)
  prostaglandin H2 = prostaglandin E2 [RHEA:12893]
Member: prostaglandin-E synthase (EC 5.3.99.3). Genes: PTGES2 (A0A2K6R3A6)
  prostaglandin H2 = prostaglandin E2 [RHEA:12893]
  prostaglandin H2 = (12S)-hydroxy-(5Z,8E,10E)-heptadecatrienoate + malonaldehyde [RHEA:48644]
Member: prostaglandin-endoperoxide synthase (EC 1.14.99.1). Genes: PTGS1 (A0A2K6N7Y0)
  (5Z,8Z,11Z,14Z)-eicosatetraenoate + AH2 + 2 O2 = prostaglandin H2 + A + H2O [RHEA:23728]
  (9Z,12Z)-octadecadienoate + AH2 + O2 = (9R)-hydroxy-(10E,12Z)-octadecadienoate + A + H2O [RHEA:75447]
  (9Z,12Z)-octadecadienoate + AH2 + O2 = (9S)-hydroxy-(10E,12Z)-octadecadienoate + A + H2O [RHEA:75459]
  (9Z,12Z)-octadecadienoate + AH2 + O2 = (13S)-hydroxy-(9Z,11E)-octadecadienoate + A + H2O [RHEA:75451]
  (9Z,12Z)-octadecadienoate + AH2 + O2 = (13R)-hydroxy-(9Z,11E)-octadecadienoate + A + H2O [RHEA:75455]
  prostaglandin G2 + AH2 = prostaglandin H2 + A + H2O [RHEA:42600]
  (5Z,8Z,11Z,14Z)-eicosatetraenoate + 2 O2 = prostaglandin G2 [RHEA:42596]
Member: prostaglandin-endoperoxide synthase (EC 1.14.99.1). Genes: PTGS1 (A0A2K6N7W5)
  (5Z,8Z,11Z,14Z)-eicosatetraenoate + AH2 + 2 O2 = prostaglandin H2 + A + H2O [RHEA:23728]
  (9Z,12Z)-octadecadienoate + AH2 + O2 = (13S)-hydroxy-(9Z,11E)-octadecadienoate + A + H2O [RHEA:75451]
  (9Z,12Z)-octadecadienoate + AH2 + O2 = (13R)-hydroxy-(9Z,11E)-octadecadienoate + A + H2O [RHEA:75455]
  (9Z,12Z)-octadecadienoate + AH2 + O2 = (9R)-hydroxy-(10E,12Z)-octadecadienoate + A + H2O [RHEA:75447]
  (9Z,12Z)-octadecadienoate + AH2 + O2 = (9S)-hydroxy-(10E,12Z)-octadecadienoate + A + H2O [RHEA:75459]
  (5Z,8Z,11Z,14Z)-eicosatetraenoate + 2 O2 = prostaglandin G2 [RHEA:42596]
  prostaglandin G2 + AH2 = prostaglandin H2 + A + H2O [RHEA:42600]
Member: prostaglandin-endoperoxide synthase (EC 1.14.99.1). Genes: PTGS1 (A0A2K6N7W7)
  (5Z,8Z,11Z,14Z)-eicosatetraenoate + AH2 + 2 O2 = prostaglandin H2 + A + H2O [RHEA:23728]
  (9Z,12Z)-octadecadienoate + AH2 + O2 = (13S)-hydroxy-(9Z,11E)-octadecadienoate + A + H2O [RHEA:75451]
  (9Z,12Z)-octadecadienoate + AH2 + O2 = (13R)-hydroxy-(9Z,11E)-octadecadienoate + A + H2O [RHEA:75455]
  (9Z,12Z)-octadecadienoate + AH2 + O2 = (9R)-hydroxy-(10E,12Z)-octadecadienoate + A + H2O [RHEA:75447]
  (9Z,12Z)-octadecadienoate + AH2 + O2 = (9S)-hydroxy-(10E,12Z)-octadecadienoate + A + H2O [RHEA:75459]
  prostaglandin G2 + AH2 = prostaglandin H2 + A + H2O [RHEA:42600]
  (5Z,8Z,11Z,14Z)-eicosatetraenoate + 2 O2 = prostaglandin G2 [RHEA:42596]
Member: prostaglandin-endoperoxide synthase (EC 1.14.99.1). Genes: PTGS1 (A0A2K6N7Y4)
  (9Z,12Z)-octadecadienoate + AH2 + O2 = (9R)-hydroxy-(10E,12Z)-octadecadienoate + A + H2O [RHEA:75447]
  (9Z,12Z)-octadecadienoate + AH2 + O2 = (13S)-hydroxy-(9Z,11E)-octadecadienoate + A + H2O [RHEA:75451]
  (9Z,12Z)-octadecadienoate + AH2 + O2 = (13R)-hydroxy-(9Z,11E)-octadecadienoate + A + H2O [RHEA:75455]
  (9Z,12Z)-octadecadienoate + AH2 + O2 = (9S)-hydroxy-(10E,12Z)-octadecadienoate + A + H2O [RHEA:75459]
  (5Z,8Z,11Z,14Z)-eicosatetraenoate + AH2 + 2 O2 = prostaglandin H2 + A + H2O [RHEA:23728]
  (5Z,8Z,11Z,14Z)-eicosatetraenoate + 2 O2 = prostaglandin G2 [RHEA:42596]
  prostaglandin G2 + AH2 = prostaglandin H2 + A + H2O [RHEA:42600]
Member: prostaglandin-endoperoxide synthase (EC 1.14.99.1). Genes: PTGS2 (A0A2K6QXQ8)
  (9Z,12Z)-octadecadienoate + AH2 + O2 = (9S)-hydroxy-(10E,12Z)-octadecadienoate + A + H2O [RHEA:75459]
  (5Z,8Z,11Z,14Z)-eicosatetraenoate + AH2 + 2 O2 = prostaglandin H2 + A + H2O [RHEA:23728]
  (9Z,12Z)-octadecadienoate + AH2 + O2 = (13S)-hydroxy-(9Z,11E)-octadecadienoate + A + H2O [RHEA:75451]
  (9Z,12Z)-octadecadienoate + AH2 + O2 = (13R)-hydroxy-(9Z,11E)-octadecadienoate + A + H2O [RHEA:75455]
  (9Z,12Z)-octadecadienoate + AH2 + O2 = (9R)-hydroxy-(10E,12Z)-octadecadienoate + A + H2O [RHEA:75447]
  (5Z,8Z,11Z,14Z)-eicosatetraenoate + 2 O2 = prostaglandin G2 [RHEA:42596]
  prostaglandin G2 + AH2 = prostaglandin H2 + A + H2O [RHEA:42600]
  2-(5Z,8Z,11Z,14Z)-eicosatetraenoyl-sn-glycero-3-phosphocholine + 2 O2 = 2-(prostaglandin G2)-sn-glycero-3-phosphocholine [RHEA:54212]
  2-glyceryl-prostaglandin G2 + AH2 = 2-glyceryl-prostaglandin H2 + A + H2O [RHEA:45292]
  2-(prostaglandin G2)-sn-glycero-3-phosphoethanolamine + AH2 = 2-(prostaglandin H2)-sn-glycero-3-phosphoethanolamine + A + H2O [RHEA:54208]
  2-(prostaglandin G2)-sn-glycero-3-phosphocholine + AH2 = 2-(prostaglandin H2)-sn-glycero-3-phosphocholine + A + H2O [RHEA:54216]
  (5Z,8Z,11Z,14Z)-eicosatetraenoate + O2 = (15R)-hydroperoxy-(5Z,8Z,11Z,13E)-eicosatetraenoate [RHEA:42284]
  (5Z,8Z,11Z,14Z,17Z)-eicosapentaenoate + 2 O2 = prostaglandin G3 [RHEA:50444]
  (5Z,8Z,11Z,14Z,17Z)-eicosapentaenoate + AH2 + O2 = (11R)-hydroxy-(5Z,8Z,12E,14Z,17Z)-eicosapentaenoate + A + H2O [RHEA:50848]
  2-(5Z,8Z,11Z,14Z)-eicosatetraenoyl-sn-glycero-3-phosphoethanolamine + 2 O2 = 2-(prostaglandin G2)-sn-glycero-3-phosphoethanolamine [RHEA:54204]
  prostaglandin G3 + AH2 = prostaglandin H3 + A + H2O [RHEA:50448]
  2-(5Z,8Z,11Z,14Z)-eicosatetraenoyl-sn-glycero-3-phosphocholine + AH2 + O2 = 2-[(15S)-hydroxy-(5Z,8Z,11Z,13E)-eicosatetraenoyl]-sn-glycero-3-phosphocholine + A + H2O [RHEA:53684]
  (5Z,8Z,11Z,14Z)-eicosatetraenoate + O2 = 11R-hydroperoxy-(5Z,8Z,12E,14Z)-eicosatetraenoate [RHEA:42280]
  (5Z,8Z,11Z,14Z)-eicosatetraenoate + AH2 + O2 = (15R)-hydroxy-(5Z,8Z,11Z,13E)-eicosatetraenoate + A + H2O [RHEA:50856]
  (5S)-hydroxy-(6E,8Z,11Z,14Z)-eicosatetraenoate + AH2 + O2 = (5S,15R)-dihydroxy-(6E,8Z,11Z,13E)-eicosatetraenoate + A + H2O [RHEA:48812]
  (5Z,8Z,11Z,14Z)-eicosatetraenoate + AH2 + O2 = (11R)-hydroxy-(5Z,8Z,12E,14Z)-eicosatetraenoate + A + H2O [RHEA:50852]
  2-(5Z,8Z,11Z,14Z)-eicosatetraenoyl-sn-glycero-3-phosphocholine + AH2 + O2 = 2-[(15R)-hydroxy-(5Z,8Z,11Z,13E)-eicosatetraenoyl]-sn-glycero-3-phosphocholine + A + H2O [RHEA:53680]
  2-(5Z,8Z,11Z,14Z)-eicosatetraenoyl-sn-glycero-3-phosphocholine + AH2 + O2 = 2-[(11R)-hydroxy-(5Z,8Z,12E,14Z)-eicosatetraenoyl]-sn-glycero-3-phosphocholine + A + H2O [RHEA:53676]
  (9Z,12Z)-octadecadienoate + AH2 + O2 = 9-hydroxy-(10E,12Z)-octadecadienoate + A + H2O [RHEA:50864]
  (5Z,8Z,11Z,14Z,17Z)-eicosapentaenoate + AH2 + O2 = (15R)-hydroxy-(5Z,8Z,11Z,13E,17Z)-eicosapentaenoate + A + H2O [RHEA:48840]
  prostaglandin G1 + AH2 = prostaglandin H1 + A + H2O [RHEA:50432]
  2-(5Z,8Z,11Z,14Z-eicosatetraenoyl)-glycerol + 2 O2 = 2-glyceryl-prostaglandin G2 [RHEA:45288]
  (5Z,8Z,11Z,14Z,17Z)-eicosapentaenoate + AH2 + O2 = (18R)-hydroxy-(5Z,8Z,11Z,14Z,16E)-eicosapentaenoate + A + H2O [RHEA:48836]
  (7Z,10Z,13Z,16Z,19Z)-docosapentaenoate + AH2 + O2 = 13R-hydroxy-(7Z,10Z,14E,16Z,19Z)-docosapentaenoate + A + H2O [RHEA:48852]
  (4Z,7Z,10Z,13Z,16Z,19Z)-docosahexaenoate + AH2 + O2 = 13-hydroxy-(4Z,7Z,10Z,14E,16Z,19Z)-docosahexaenoate + A + H2O [RHEA:48820]
  (5S)-hydroxy-(6E,8Z,11Z,14Z)-eicosatetraenoate + AH2 + O2 = (5S,15S)-dihydroxy-(6E,8Z,11Z,13E)-eicosatetraenoate + A + H2O [RHEA:48808]
  (5S)-hydroxy-(6E,8Z,11Z,14Z)-eicosatetraenoate + AH2 + O2 = (5S,11R)-dihydroxy-(6E,8Z,12E,14Z)-eicosatetraenoate + A + H2O [RHEA:48804]
  (5Z,8Z,11Z,14Z,17Z)-eicosapentaenoate + AH2 + O2 = (15S)-hydroxy-(5Z,8Z,11Z,13E,17Z)-eicosapentaenoate + A + H2O [RHEA:50196]
  (9Z,12Z)-octadecadienoate + AH2 + O2 = 13-hydroxy-(9Z,11E)-octadecadienoate + A + H2O [RHEA:50860]
  (4Z,7Z,10Z,13Z,16Z,19Z)-docosahexaenoate + AH2 + O2 = 17R-hydroxy-(4Z,7Z,10Z,13Z,15E,19Z)-docosahexaenoate + A + H2O [RHEA:48816]
  (15S)-hydroperoxy-(5Z,8Z,11Z,13E)-eicosatetraenoate + AH2 = (15S)-hydroxy-(5Z,8Z,11Z,13E)-eicosatetraenoate + A + H2O [RHEA:48856]
  (8Z,11Z,14Z)-eicosatrienoate + 2 O2 = prostaglandin G1 [RHEA:50424]
  (5Z,8Z,11Z,14Z,17Z)-eicosapentaenoate + AH2 + O2 = (18S)-hydroxy-(5Z,8Z,11Z,14Z,16E)-eicosapentaenoate + A + H2O [RHEA:50200]
Member: prostaglandin-endoperoxide synthase (EC 1.14.99.1). Genes: PTGS2 (A0A2K6QXQ6)
  (9Z,12Z)-octadecadienoate + AH2 + O2 = (9S)-hydroxy-(10E,12Z)-octadecadienoate + A + H2O [RHEA:75459]
  (9Z,12Z)-octadecadienoate + AH2 + O2 = (9R)-hydroxy-(10E,12Z)-octadecadienoate + A + H2O [RHEA:75447]
  (5Z,8Z,11Z,14Z)-eicosatetraenoate + AH2 + 2 O2 = prostaglandin H2 + A + H2O [RHEA:23728]
  (9Z,12Z)-octadecadienoate + AH2 + O2 = (13S)-hydroxy-(9Z,11E)-octadecadienoate + A + H2O [RHEA:75451]
  (9Z,12Z)-octadecadienoate + AH2 + O2 = (13R)-hydroxy-(9Z,11E)-octadecadienoate + A + H2O [RHEA:75455]
  (5Z,8Z,11Z,14Z)-eicosatetraenoate + 2 O2 = prostaglandin G2 [RHEA:42596]
  prostaglandin G2 + AH2 = prostaglandin H2 + A + H2O [RHEA:42600]
  prostaglandin G3 + AH2 = prostaglandin H3 + A + H2O [RHEA:50448]
  2-(5Z,8Z,11Z,14Z)-eicosatetraenoyl-sn-glycero-3-phosphocholine + AH2 + O2 = 2-[(15S)-hydroxy-(5Z,8Z,11Z,13E)-eicosatetraenoyl]-sn-glycero-3-phosphocholine + A + H2O [RHEA:53684]
  (5Z,8Z,11Z,14Z,17Z)-eicosapentaenoate + AH2 + O2 = (15R)-hydroxy-(5Z,8Z,11Z,13E,17Z)-eicosapentaenoate + A + H2O [RHEA:48840]
  prostaglandin G1 + AH2 = prostaglandin H1 + A + H2O [RHEA:50432]
  (5S)-hydroxy-(6E,8Z,11Z,14Z)-eicosatetraenoate + AH2 + O2 = (5S,15R)-dihydroxy-(6E,8Z,11Z,13E)-eicosatetraenoate + A + H2O [RHEA:48812]
  (5Z,8Z,11Z,14Z)-eicosatetraenoate + AH2 + O2 = (11R)-hydroxy-(5Z,8Z,12E,14Z)-eicosatetraenoate + A + H2O [RHEA:50852]
  2-(prostaglandin G2)-sn-glycero-3-phosphoethanolamine + AH2 = 2-(prostaglandin H2)-sn-glycero-3-phosphoethanolamine + A + H2O [RHEA:54208]
  2-(prostaglandin G2)-sn-glycero-3-phosphocholine + AH2 = 2-(prostaglandin H2)-sn-glycero-3-phosphocholine + A + H2O [RHEA:54216]
  (4Z,7Z,10Z,13Z,16Z,19Z)-docosahexaenoate + AH2 + O2 = 17R-hydroxy-(4Z,7Z,10Z,13Z,15E,19Z)-docosahexaenoate + A + H2O [RHEA:48816]
  (5Z,8Z,11Z,14Z)-eicosatetraenoate + O2 = (15R)-hydroperoxy-(5Z,8Z,11Z,13E)-eicosatetraenoate [RHEA:42284]
  (5Z,8Z,11Z,14Z,17Z)-eicosapentaenoate + 2 O2 = prostaglandin G3 [RHEA:50444]
  2-(5Z,8Z,11Z,14Z)-eicosatetraenoyl-sn-glycero-3-phosphocholine + 2 O2 = 2-(prostaglandin G2)-sn-glycero-3-phosphocholine [RHEA:54212]
  (5S)-hydroxy-(6E,8Z,11Z,14Z)-eicosatetraenoate + AH2 + O2 = (5S,15S)-dihydroxy-(6E,8Z,11Z,13E)-eicosatetraenoate + A + H2O [RHEA:48808]
  (9Z,12Z)-octadecadienoate + AH2 + O2 = 13-hydroxy-(9Z,11E)-octadecadienoate + A + H2O [RHEA:50860]
  2-(5Z,8Z,11Z,14Z)-eicosatetraenoyl-sn-glycero-3-phosphocholine + AH2 + O2 = 2-[(15R)-hydroxy-(5Z,8Z,11Z,13E)-eicosatetraenoyl]-sn-glycero-3-phosphocholine + A + H2O [RHEA:53680]
  2-(5Z,8Z,11Z,14Z)-eicosatetraenoyl-sn-glycero-3-phosphocholine + AH2 + O2 = 2-[(11R)-hydroxy-(5Z,8Z,12E,14Z)-eicosatetraenoyl]-sn-glycero-3-phosphocholine + A + H2O [RHEA:53676]
  (9Z,12Z)-octadecadienoate + AH2 + O2 = 9-hydroxy-(10E,12Z)-octadecadienoate + A + H2O [RHEA:50864]
  2-(5Z,8Z,11Z,14Z-eicosatetraenoyl)-glycerol + 2 O2 = 2-glyceryl-prostaglandin G2 [RHEA:45288]
  (5S)-hydroxy-(6E,8Z,11Z,14Z)-eicosatetraenoate + AH2 + O2 = (5S,11R)-dihydroxy-(6E,8Z,12E,14Z)-eicosatetraenoate + A + H2O [RHEA:48804]
  (5Z,8Z,11Z,14Z,17Z)-eicosapentaenoate + AH2 + O2 = (15S)-hydroxy-(5Z,8Z,11Z,13E,17Z)-eicosapentaenoate + A + H2O [RHEA:50196]
  (5Z,8Z,11Z,14Z,17Z)-eicosapentaenoate + AH2 + O2 = (18S)-hydroxy-(5Z,8Z,11Z,14Z,16E)-eicosapentaenoate + A + H2O [RHEA:50200]
  (5Z,8Z,11Z,14Z)-eicosatetraenoate + AH2 + O2 = (15R)-hydroxy-(5Z,8Z,11Z,13E)-eicosatetraenoate + A + H2O [RHEA:50856]
  (4Z,7Z,10Z,13Z,16Z,19Z)-docosahexaenoate + AH2 + O2 = 13-hydroxy-(4Z,7Z,10Z,14E,16Z,19Z)-docosahexaenoate + A + H2O [RHEA:48820]
  2-glyceryl-prostaglandin G2 + AH2 = 2-glyceryl-prostaglandin H2 + A + H2O [RHEA:45292]
  (5Z,8Z,11Z,14Z,17Z)-eicosapentaenoate + AH2 + O2 = (11R)-hydroxy-(5Z,8Z,12E,14Z,17Z)-eicosapentaenoate + A + H2O [RHEA:50848]
  2-(5Z,8Z,11Z,14Z)-eicosatetraenoyl-sn-glycero-3-phosphoethanolamine + 2 O2 = 2-(prostaglandin G2)-sn-glycero-3-phosphoethanolamine [RHEA:54204]
  (8Z,11Z,14Z)-eicosatrienoate + 2 O2 = prostaglandin G1 [RHEA:50424]
  (5Z,8Z,11Z,14Z)-eicosatetraenoate + O2 = 11R-hydroperoxy-(5Z,8Z,12E,14Z)-eicosatetraenoate [RHEA:42280]
  (5Z,8Z,11Z,14Z,17Z)-eicosapentaenoate + AH2 + O2 = (18R)-hydroxy-(5Z,8Z,11Z,14Z,16E)-eicosapentaenoate + A + H2O [RHEA:48836]
  (7Z,10Z,13Z,16Z,19Z)-docosapentaenoate + AH2 + O2 = 13R-hydroxy-(7Z,10Z,14E,16Z,19Z)-docosapentaenoate + A + H2O [RHEA:48852]
  (15S)-hydroperoxy-(5Z,8Z,11Z,13E)-eicosatetraenoate + AH2 = (15S)-hydroxy-(5Z,8Z,11Z,13E)-eicosatetraenoate + A + H2O [RHEA:48856]
Member: prostaglandin-endoperoxide synthase (EC 1.14.99.1). Genes: PTGS1 (A0A2K6N7X4)
  (9Z,12Z)-octadecadienoate + AH2 + O2 = (9S)-hydroxy-(10E,12Z)-octadecadienoate + A + H2O [RHEA:75459]
  (9Z,12Z)-octadecadienoate + AH2 + O2 = (9R)-hydroxy-(10E,12Z)-octadecadienoate + A + H2O [RHEA:75447]
  (9Z,12Z)-octadecadienoate + AH2 + O2 = (13S)-hydroxy-(9Z,11E)-octadecadienoate + A + H2O [RHEA:75451]
  (9Z,12Z)-octadecadienoate + AH2 + O2 = (13R)-hydroxy-(9Z,11E)-octadecadienoate + A + H2O [RHEA:75455]
  (5Z,8Z,11Z,14Z)-eicosatetraenoate + AH2 + 2 O2 = prostaglandin H2 + A + H2O [RHEA:23728]
  prostaglandin G2 + AH2 = prostaglandin H2 + A + H2O [RHEA:42600]
  (5Z,8Z,11Z,14Z)-eicosatetraenoate + 2 O2 = prostaglandin G2 [RHEA:42596]

Pathway: prostaglandin biosynthesis (lipid metabolism) in Rhinopithecus roxellana.
